Organism: Salvia bowleyana
Source: MapMan bin assignment (PLAZA 5.0)

Genes assigned to this bin (5):
SalBow7G1296, SalBow7G3073, SalBow7G3266, SalBow7G3273, SalBow7G3727

MapMan bin: Cellular respiration > oxidative phosphorylation > alternative NAD(P)H dehydrogenase activities > type-II NAD(P)H dehydrogenase activities > NAD(P)H dehydrogenase (NDB)
Identifier: 2.4.2.1.2
Parent bin: Cellular respiration > oxidative phosphorylation > alternative NAD(P)H dehydrogenase activities > type-II NAD(P)H dehydrogenase activities
